Organism: Brassica napus
Source: MapMan bin assignment (PLAZA 5.0)

Genes assigned to this bin (14):
C07p19830, A07p13220, C08p22580, A07p13210, C07p19850, C07p19800, A08p27710, C05p05130, A07p13260, A10p05580, C07p19840, C05p23720, A09p40450, C07p19810

MapMan bin: Amino acid metabolism > degradation > lysine > D-2-hydroxyglutarate synthase
Identifier: 4.2.4.3
Parent bin: Amino acid metabolism > degradation > lysine
